NAD(+) biosynthesis in Aythya fuligula

Class: Cofactor biosynthesis. Proteins placed by automatic annotation (unreviewed entries).

Sub-pathway: nicotinamide D-ribonucleotide from 5-phospho-alpha-D-ribose 1-diphosphate and nicotinamide
Step 1 of 1: nicotinamide phosphoribosyltransferase (EC 2.4.2.12). Genes: NAMPT (A0A6J3DBF4)
  beta-nicotinamide D-ribonucleotide + diphosphate = 5-phospho-alpha-D-ribose 1-diphosphate + nicotinamide + H(+) [RHEA:16149]

Sub-pathway: nicotinate D-ribonucleotide from nicotinate
Step 1 of 1: nicotinate phosphoribosyltransferase (EC 6.3.4.21). Genes: NAPRT (A0A6J3CFW9)
  5-phospho-alpha-D-ribose 1-diphosphate + nicotinate + ATP + H2O = nicotinate beta-D-ribonucleotide + ADP + phosphate + diphosphate [RHEA:36163]

Sub-pathway: deamido-NAD(+) from nicotinate D-ribonucleotide
Step 1 of 1: nicotinate-nucleotide adenylyltransferase (EC 2.7.7.18); nicotinamide-nucleotide adenylyltransferase (EC 2.7.7.1). Genes: NMNAT2 (A0A6J3DC05), NMNAT3 (A0A6J3DIT6), NMNAT1 (A0A6J3E572)
  nicotinate beta-D-ribonucleotide + ATP + H(+) = deamido-NAD(+) + diphosphate [RHEA:22860]
  beta-nicotinamide D-ribonucleotide + ATP + H(+) = diphosphate + NAD(+) [RHEA:21360]

Sub-pathway: NAD(+) from deamido-NAD(+) (L-Gln route)
Step 1 of 1: NAD(+) synthase (glutamine-hydrolyzing) (EC 6.3.5.1). Genes: NADSYN1 (A0A6J3CZD3)
  deamido-NAD(+) + L-glutamine + ATP + H2O = L-glutamate + AMP + diphosphate + NAD(+) + H(+) [RHEA:24384]

Sub-pathway: quinolinate from L-kynurenine
Step 1 of 3: kynurenine 3-monooxygenase (EC 1.14.13.9). Genes: KMO (A0A6J3D4S6)
  L-kynurenine + NADPH + O2 + H(+) = 3-hydroxy-L-kynurenine + NADP(+) + H2O [RHEA:20545]
Step 2 of 3: kynureninase (EC 3.7.1.3). Genes: KYNU (A0A6J3D6I4)
  L-kynurenine + H2O = anthranilate + L-alanine + H(+) [RHEA:16813]
  3-hydroxy-L-kynurenine + H2O = 3-hydroxyanthranilate + L-alanine + H(+) [RHEA:25143]
Step 2 of 3: kynureninase (EC 3.7.1.3). Genes: KYNU (A0A6J3D718)
  3-hydroxy-L-kynurenine + H2O = 3-hydroxyanthranilate + L-alanine + H(+) [RHEA:25143]
  L-kynurenine + H2O = anthranilate + L-alanine + H(+) [RHEA:16813]
Step 3 of 3: 3-hydroxyanthranilate 3,4-dioxygenase (EC 1.13.11.6). Genes: HAAO (A0A6J3CR18)
  3-hydroxyanthranilate + O2 = (2Z,4Z)-2-amino-3-carboxymuconate 6-semialdehyde [RHEA:17953]
